# Protein modification > targeting peptide maturation

Organism: Medicago truncatula
Source: MapMan bin assignment (PLAZA 5.0)

Protein modification > targeting peptide maturation > endomembrane system (24):
- Medtr1g008280
- Medtr3g027890
- Medtr1g116953
- Medtr5g081900
- Medtr8g030680
- Medtr6g086780
- Medtr4g109550
- Medtr3g109968
- Medtr8g080380
- Medtr6g087520
- Medtr4g067050
- Medtr6g463340
- Medtr8g093950
- Medtr3g096320
- Medtr3g085510
- Medtr7g087200
- Medtr3g109932
- Medtr1g100980
- Medtr8g070630
- Medtr7g405780
- Medtr2g103570
- Medtr7g077800
- Medtr3g065110
- Medtr7g113740

Protein modification > targeting peptide maturation > mitochondrion (16):
- Medtr1g084190
- Medtr2g072450
- Medtr3g009160
- Medtr4g052800
- Medtr4g052810
- Medtr5g004680
- Medtr5g007850
- Medtr7g053330
- Medtr8g014660
- Medtr8g021030
- Medtr8g021060
- Medtr8g039980
- Medtr8g039990
- Medtr8g040050
- Medtr8g101730
- Medtr8g102230

Protein modification > targeting peptide maturation > plastid (11):
- Medtr1g052135
- Medtr1g073130
- Medtr2g059220
- Medtr3g088435
- Medtr3g100960
- Medtr4g048590
- Medtr5g007380
- Medtr5g082260
- Medtr7g086430
- Medtr8g088150
- Medtr8g103470

Identifier: 18.11
Parent bin: Protein modification
Child terms with annotated genes: Protein modification > targeting peptide maturation > endomembrane system (24); Protein modification > targeting peptide maturation > mitochondrion (16); Protein modification > targeting peptide maturation > plastid (11)
